Pyridoxamine anabolism

Organism: Citrus clementina
Source: Plant Reactome R-CCL-1119303

Inferred computationally, by protein orthology, from the curated rice pathway; names of forms and residue numbers follow that pathway's proteins.

Parent pathway: Cofactor biosyntheses

Steps:

Step 1. Pyridoxal kinase
Reaction: ATP + PXL → ADP + PXLP
Location: cytosol
Enzyme or catalyst: LOC18039709, pyridoxal kinase activity (EC 2.7.1.35)
Where:
  PXL = pyridoxal
  PXLP = pyridoxal 5'-phosphate(2-)

Participating genes (1): LOC18039709